# Galactose metabolism - Staphylococcus schleiferi 2317-03
KEGG pathway sscz00052
Organism: Staphylococcus schleiferi 2317-03 (Prokaryotes > Bacteria > Bacilli > Staphylococcus)
The steps and any description are KEGG's general ones. This genome's genes are matched to them by orthology.
Class: Metabolism > Carbohydrate metabolism

[Galactose degradation, Leloir pathway, galactose => alpha-D-glucose-1P (module M00632, complete in this genome)]
Step 1: D-Galactose <=> alpha-D-Galactose (R10619, EC 5.1.3.3). Catalysed by aldose 1-epimerase: RN70_02810.
Step 2: alpha-D-Galactose => alpha-D-Galactose 1-phosphate. ATP + alpha-D-Galactose <=> ADP + alpha-D-Galactose 1-phosphate (R01092, EC 2.7.1.6). Catalysed by galactokinase: RN70_03095.
Step 3: alpha-D-Galactose 1-phosphate + UDP-glucose <=> UDP-alpha-D-galactose + D-Glucose 1-phosphate. UDP-glucose + alpha-D-Galactose 1-phosphate <=> D-Glucose 1-phosphate + UDP-alpha-D-galactose (R00955, EC 2.7.7.12). Catalysed by UDPglucose--hexose-1-phosphate uridylyltransferase: RN70_03105.
Step 4: UDP-alpha-D-galactose <=> UDP-glucose. UDP-glucose <=> UDP-alpha-D-galactose (R00291, EC 5.1.3.2). Catalysed by UDP-glucose 4-epimerase: RN70_03100.

[Further reactions]
D-Tagatose 6-phosphate <=> D-Tagatose 1,6-bisphosphate. D-Tagatose 6-phosphate + ATP <=> D-Tagatose 1,6-bisphosphate + ADP (R03236, EC 2.7.1.11, 2.7.1.144). Catalysed by 6-phosphofructokinase 1: RN70_05530; tagatose 6-phosphate kinase: RN70_01100.
D-Tagatose 1,6-bisphosphate <=> Glycerone phosphate + D-Glyceraldehyde 3-phosphate (R01069, EC 4.1.2.40). Catalysed by tagatose 1,6-diphosphate aldolase: RN70_01105, RN70_07220.
D-Tagatose 6-phosphate <=> D-Tagatose 1,6-bisphosphate. CTP + D-Tagatose 6-phosphate <=> CDP + D-Tagatose 1,6-bisphosphate (R03237, EC 2.7.1.11). Catalysed by 6-phosphofructokinase 1: RN70_05530.
D-Tagatose 6-phosphate <=> D-Tagatose 1,6-bisphosphate. UTP + D-Tagatose 6-phosphate <=> UDP + D-Tagatose 1,6-bisphosphate (R03238, EC 2.7.1.11). Catalysed by 6-phosphofructokinase 1: RN70_05530.
D-Tagatose 6-phosphate <=> D-Tagatose 1,6-bisphosphate. ITP + D-Tagatose 6-phosphate <=> IDP + D-Tagatose 1,6-bisphosphate (R03239, EC 2.7.1.11). Catalysed by 6-phosphofructokinase 1: RN70_05530.
alpha-D-Glucose <=> alpha-D-Glucose 6-phosphate. ATP + alpha-D-Glucose <=> ADP + alpha-D-Glucose 6-phosphate (R01786, EC 2.7.1.2). Catalysed by glucokinase: RN70_06230.
Lactose => Lactose 6'-phosphate. Protein N(pi)-phospho-L-histidine + Lactose <=> Protein histidine + Lactose 6'-phosphate (R04393, EC 2.7.1.207). Catalysed by lactose PTS system EIIA component: RN70_06905.
Lactose 6'-phosphate => D-Galactose 6-phosphate. Lactose 6'-phosphate + H2O <=> beta-D-Glucose + D-Galactose 6-phosphate (R03256, EC 3.2.1.85). Catalysed by 6-phospho-beta-galactosidase: RN70_07215.
D-Galactose 6-phosphate <=> D-Tagatose 6-phosphate (R03240, EC 5.3.1.26). Catalysed by galactose-6-phosphate isomerase: RN70_07225, RN70_07230.
Galactan => D-Galactose. Galactan + H2O <=> D-Galactose + Galactan (R01105, EC 3.2.1.23). Catalysed by beta-galactosidase: RN70_01110.
alpha-D-Galactosyl-(1->3)-1D-myo-inositol <=> D-Galactose + myo-Inositol. alpha-D-Galactosyl-(1->3)-1D-myo-inositol + H2O <=> myo-Inositol + D-Galactose (R01194, EC 3.2.1.22). Catalysed by alpha-galactosidase: RN70_00435.
Raffinose => Sucrose. Raffinose + H2O <=> D-Galactose + Sucrose (R01103, EC 3.2.1.22). Catalysed by alpha-galactosidase: RN70_00435.
Sucrose => D-Glucose + D-Fructose. Sucrose + H2O <=> D-Fructose + D-Glucose (R00801, EC 3.2.1.26). Catalysed by beta-fructofuranosidase: RN70_00465, RN70_04165.
Raffinose => Melibiose. Raffinose + H2O <=> Melibiose + D-Fructose (R02410, EC 3.2.1.26). Catalysed by beta-fructofuranosidase: RN70_00465, RN70_04165.
Melibiose => D-Galactose + D-Glucose. Melibiose + H2O <=> D-Galactose + D-Glucose (R01101, EC 3.2.1.22). Catalysed by alpha-galactosidase: RN70_00435.
Stachyose => D-Galactose + Raffinose. Stachyose + H2O <=> Raffinose + D-Galactose (R03634, EC 3.2.1.22). Catalysed by alpha-galactosidase: RN70_00435.
Stachyose => D-Gal alpha 1->6D-Gal alpha 1->6D-Glucose. Stachyose + H2O <=> D-Gal alpha 1->6D-Gal alpha 1->6D-Glucose + D-Fructose (R03635, EC 3.2.1.26). Catalysed by beta-fructofuranosidase: RN70_00465, RN70_04165.
D-Gal alpha 1->6D-Gal alpha 1->6D-Glucose => Melibiose + D-Galactose. D-Gal alpha 1->6D-Gal alpha 1->6D-Glucose + H2O <=> D-Galactose + Melibiose (R05549, EC 3.2.1.22). Catalysed by alpha-galactosidase: RN70_00435.
D-Glucose 1-phosphate <=> UDP-glucose. UTP + D-Glucose 1-phosphate <=> Diphosphate + UDP-glucose (R00289, EC 2.7.7.9). Catalysed by UTP--glucose-1-phosphate uridylyltransferase: RN70_01775.
D-Glucose 1-phosphate <=> alpha-D-Glucose 6-phosphate (R00959, EC 5.4.2.2). Catalysed by phosphoglucomutase: RN70_08985.
3-beta-D-Galactosyl-sn-glycerol <=> Glycerol + D-Galactose. 3-beta-D-Galactosyl-sn-glycerol + H2O <=> D-Galactose + Glycerol (R01104, EC 3.2.1.22). Catalysed by alpha-galactosidase: RN70_00435.
Epimelibiose <=> D-Mannose + D-Galactose. Epimelibiose + H2O <=> D-Mannose + D-Galactose (R01329, EC 3.2.1.22). Catalysed by alpha-galactosidase: RN70_00435.
Melibiitol <=> D-Sorbitol + D-Galactose. Melibiitol + H2O <=> D-Sorbitol + D-Galactose (R02926, EC 3.2.1.22). Catalysed by alpha-galactosidase: RN70_00435.
D-Galactosamine 6-phosphate => D-Tagatose 6-phosphate. D-Galactosamine 6-phosphate + H2O <=> D-Tagatose 6-phosphate + Ammonia (R08365, EC 3.5.99.-). Catalysed by D-galactosamine 6-phosphate deaminase/isomerase: RN70_01095.

[Modules complete in this genome]
Galactose degradation, Leloir pathway, galactose => alpha-D-glucose-1P (M00632)
UDP-Gal biosynthesis, Gal => UDP-Gal (M00554)
